A KEGG organism pathway
Organism: Sediminibacillus dalangtanensis (Prokaryotes > Bacteria > Bacilli > Sediminibacillus)
The steps and any description are KEGG's general ones. This genome's genes are matched to them by orthology.

## Genes
* mfd (ERJ70_19455): transcription-repair coupling factor [K03723; EC 5.6.2.4]
* uvrA (ERJ70_14265): excinuclease ABC subunit UvrA [K03701]
* uvrB (ERJ70_14270): excinuclease ABC subunit UvrB [K03702]
* uvrC (ERJ70_12315): excinuclease ABC subunit UvrC [K03703]
* ERJ70_01785: AAA family ATPase [K03657; EC 5.6.2.4]
* pcrA (ERJ70_02195): DNA helicase PcrA [K03657; EC 5.6.2.4]
* ERJ70_05060: AAA family ATPase [K03657; EC 5.6.2.4]
* ERJ70_18065: AAA family ATPase [K03657; EC 5.6.2.4]
* polA (ERJ70_12525): DNA polymerase I [K02335; EC 2.7.7.7]
* ligA (ERJ70_02200): NAD-dependent DNA ligase LigA [K01972; EC 6.5.1.2]

The pathway described above: Nucleotide excision repair - Sediminibacillus dalangtanensis
KEGG pathway sedd03420
Class: Genetic Information Processing > Replication and repair

Nucleotide excision repair (NER) is a mechanism to recognize and repair bulky DNA damage caused by compounds, environmental carcinogens, and exposure to UV-light. In humans hereditary defects in the NER pathway are linked to at least three diseases: xeroderma pigmentosum (XP), Cockayne syndrome (CS), and trichothiodystrophy (TTD). The repair of damaged DNA involves at least 30 polypeptides within two different sub-pathways of NER known as transcription-coupled repair (TCR-NER) and global genome repair (GGR-NER). TCR refers to the expedited repair of lesions located in the actively transcribed strand of genes by RNA polymerase II (RNAP II). In GGR-NER the first step of damage recognition involves XPC-hHR23B complex together with XPE complex (in prokaryotes, uvrAB complex). The following steps of GGR-NER and TCR-NER are similar.

## Related pathways
* RNA polymerase
